# Acarbose and validamycin biosynthesis - Methylobacterium brachiatum
KEGG pathway mbrc00525
Organism: Methylobacterium brachiatum (Prokaryotes > Bacteria > Alphaproteobacteria > Methylobacterium)
The steps and any description are KEGG's general ones. This genome's genes are matched to them by orthology.
Only part of this genome's gene assignments is listed here.
Class: Metabolism > Biosynthesis of other secondary metabolites

Reactions:
* dTDP-glucose => dTDP-4-oxo-6-deoxy-D-glucose. dTDP-glucose <=> dTDP-4-oxo-6-deoxy-D-glucose + H2O (R06513, EC 4.2.1.46). Catalysed by dTDP-glucose 4,6-dehydratase: rfbB (EBB05_02800).
